Tricarboxylic acid cycle in Rotaria sordida

Class: Carbohydrate metabolism. Proteins placed by automatic annotation (unreviewed entries).

Sub-pathway: isocitrate from oxaloacetate
Step 1 of 2: citrate synthase (unknown stereospecificity) (EC 2.3.3.16); citrate (Si)-synthase (EC 2.3.3.1). Genes: JXQ802_LOCUS43356 (A0A814VWP4)
  oxaloacetate + acetyl-CoA + H2O = citrate + CoA + H(+) [RHEA:16845]
Step 2 of 2: aconitate hydratase (EC 4.2.1.3). Genes: JXQ802_LOCUS41072 (A0A814YJG1), JXQ802_LOCUS41086 (A0A814YLG9), JXQ802_LOCUS29034 (A0A815D3E1)
  citrate = D-threo-isocitrate [RHEA:10336]

Sub-pathway: succinate from succinyl-CoA (ligase route)
Step 1 of 1: succinate--CoA ligase (ADP-forming) (EC 6.2.1.5); succinate--CoA ligase (GDP-forming) (EC 6.2.1.4). Genes: JXQ802_LOCUS42750 (A0A813XQ69), JXQ802_LOCUS18152 (A0A814MIL4), JXQ802_LOCUS18212 (A0A814MQS0), JXQ802_LOCUS28360 (A0A814N3E3), JXQ802_LOCUS28334 (A0A815C215), JXQ802_LOCUS41383 (A0A815UCB3), JXQ802_LOCUS41396 (A0A815UDJ4)
  succinate + ATP + CoA = succinyl-CoA + ADP + phosphate [RHEA:17661]
  GTP + succinate + CoA = succinyl-CoA + GDP + phosphate [RHEA:22120]
Step 1 of 1: succinate--CoA ligase (GDP-forming) (EC 6.2.1.4). Genes: JXQ802_LOCUS43002 (A0A814T4N2)
  GTP + succinate + CoA = succinyl-CoA + GDP + phosphate [RHEA:22120]

Sub-pathway: fumarate from succinate (eukaryal route)
Step 1 of 1: succinate dehydrogenase (EC 1.3.5.1). Genes: JXQ802_LOCUS20522 (A0A813MVF2), JXQ802_LOCUS36789 (A0A814NAN7), JXQ802_LOCUS37354 (A0A815PC49), JXQ802_LOCUS55220 (A0A815T628)
  a quinone + succinate = fumarate + a quinol [RHEA:40523]

Not placed at a step:
Other members. Genes: JXQ802_LOCUS3604 (A0A813RZC5), JXQ802_LOCUS18892 (A0A813UGF7), JXQ802_LOCUS3405 (A0A813VDQ2), JXQ802_LOCUS19119 (A0A814P3D5)
